Lipopolysaccharide biosynthesis in Pseudoxanthomonas taiwanensis J19

Class: Bacterial outer membrane biogenesis. Proteins placed by automatic annotation (unreviewed entries).

Member: 3-deoxy-8-phosphooctulonate synthase (EC 2.5.1.55). Genes: kdsA (L613_001700000360, A0A562E0K3)
  D-arabinose 5-phosphate + phosphoenolpyruvate + H2O = 3-deoxy-alpha-D-manno-2-octulosonate-8-phosphate + phosphate [RHEA:14053]
Member: Kdo2-lipid IVA acyltransferase (EC 2.3.1.241). Genes: lpxL (L613_006300000060, A0A562D5W9)
  an alpha-Kdo-(2->4)-alpha-Kdo-(2->6)-lipid IVA + a fatty acyl-[ACP] = an alpha-Kdo-(2->4)-alpha-Kdo-(2->6)-(acyl)-lipid IVA + holo-[ACP] [RHEA:69396]
